# minor CHO metabolism > myo-inositol > inositol phosphatase;minor CHO metabolism

Organism: Chlamydomonas reinhardtii
Source: MapMan bin assignment (MapMan 3, JGI v5.5)

minor CHO metabolism > myo-inositol > inositol phosphatase;minor CHO metabolism > myo-inositol (1):
CHLRE_13g563550v5

Parent bin: minor CHO metabolism > myo-inositol
Child terms with annotated genes: minor CHO metabolism > myo-inositol > inositol phosphatase;minor CHO metabolism > myo-inositol (1)
